Organism: Aureobasidium namibiae CBS 147.97. Proteins placed by automatic annotation (unreviewed entries).

Sub-pathway: S-adenosyl-L-methionine from L-methionine
Step 1 of 1: methionine adenosyltransferase (EC 2.5.1.6). Genes: M436DRAFT_49730 (A0A074XBT5)
  L-methionine + ATP + H2O = S-adenosyl-L-methionine + phosphate + diphosphate [RHEA:21080]

Pathway: S-adenosyl-L-methionine biosynthesis (amino-acid biosynthesis) in Aureobasidium namibiae CBS 147.97.
